A pathway in Rattus norvegicus.

Interactions:
- Itgb6 inhibits (Ltbp3, Ltbp1 (Ttc27))
- (Ltbp3, Ltbp1 (Ttc27)) inhibits Tgfb1
- Tgfb1 leads to OMIM:131300 Camurati-Engelmann disease (dashed line)
- Thbs1 inhibits (Ltbp3, Ltbp1 (Ttc27))
- Ltbp3 leads to OMIM:617809 Geleophysic dysplasia 3 (dashed line)
- (Tgfb1, Inhba) leads to Tgfbr2 (inhibited by Fbn1)
- (Tgfb1, Inhba) leads to Tgfbr1 (inhibited by Fbn1)
- Tgfbr1 binds Tgfbr2 (inhibited by (Fkbp1a, Bambi))
- Fst inhibits Inhba
- Nog inhibits Bmp4
- (Tgfbr1, Tgfbr2) binds (SMAD9, Smad1, Smad3, Smad2, Smad5) (promoted by Zfyve9; inhibited by Lefty1; PMID 20621048)
- (SMAD9, Smad1, Smad3, Smad2, Smad5) leads to Cofactor (promoted by Smad4; inhibited by Smad7, Smad6, MAPK3)
- Tgfbr1 leads to OMIM:609192 Loeys-Dietz syndrome 1 (dashed line)
- Tgfbr2 leads to OMIM:610168 Loeys-Dietz syndrome 2 (dashed line)
- MIR302A leads to Lefty1 (PMID 20621048)
- Eng binds Tgfbr3
- Eng binds Tgfbr1
- Wnt1 leads to CTNNB1
- CTNNB1 leads to Lef1
- Lif leads to Jak1
- Jak1 leads to Stat3
- Smad4 leads to OMIM:139210 Myhre syndrome (dashed line)
- Tnf leads to Mapk9
- Mapk9 leads to Jun
- Jun leads to Fos
- Tfe3 leads to Serpine1
- Ifng leads to Stat4
- Stat4 leads to Smad7
- Tgfb1 leads to Smad2
- Smad2 leads to Smad6
- Smad2 leads to Smad7
- Bmp4 leads to Smad1
- Smad1 leads to Smad6
- Smad1 leads to Smad7
- Tnf leads to Nfkb1
- Nfkb1 leads to Smad7
- Egf leads to AABR07039356.1 (Hrasl1)
- AABR07039356.1 (Hrasl1) leads to MAPK3
- AABR07039356.1 (Hrasl1) leads to (Tgif1, Ski, Skil)
- (Tgif1, Ski, Skil) inhibits (Ep300, Crebbp)

Also drawn, without a connecting line: Adamts10; Adamtsl2; Spp1; Zeb2; Runx2; Runx3; Foxh1; Zfp423

Genes and proteins (57): Tgfbr3, Zeb2, Tgfb1, Smad9, Jak1, Mapk9, Smad1, Runx2, Adamtsl2, Tgif1, Ski, Smad4, Bmp4, Tnf, Fst, Fkbp1a, Spp1, Fbn1, Ltbp3, Wnt1, Tgfbr2, Thbs1, Lif, Nog, Lef1, Eng, Smad6, Adamts10, Skil, Zfp423, MAPK3, Runx3, Tgfbr1, Nfkb1, Smad3, Bambi, Ep300, Serpine1, Inhba, Ttc27, Smad2, Stat3, Zfyve9, Ifng, Jun, Smad7, Foxh1, Hrasl1, CTNNB1, Fos, Tfe3, Egf, Stat4, Crebbp, Smad5, Itgb6, Lefty1

This is the pathway: TGF-beta receptor signaling in skeletal dysplasias
Organism: Rattus norvegicus. WikiPathways WP4816.
This pathway was inferred from Homo sapiens pathway WP4816.gpml (WP4816_r137902) with a 96.0% conversion rate.
Classified as: altered transforming growth factor-beta signaling pathway; geleophysic dysplasia; transforming growth factor-beta superfamily mediated signaling pathway; geleophysic dysplasia 3; Loeys-Dietz syndrome; Camurati-Engelmann disease; Loeys-Dietz syndrome 1; Loeys-Dietz syndrome 2

This diagram shows which skeletal dysplasias are caused by abnormalities in in TGF-beta signaling. The diagram is based on pathway: TGF-beta Receptor Signaling (Homo sapiens)

Dotted arrows indicates that a disease is caused by mutation in the respective gene.

The exact role of ADAMTS10 and ADAMTSL2 is currently unknown, they are known to interact with FBN1.

The Transforming growth factor beta (TGFB) signaling pathway is involved in many cellular processes in both the adult organism and the developing embryo including cell growth, cell differentiation, apoptosis, cellular homeostasis and other cellular functions. In spite of the wide range of cellular processes that the TGFB signaling pathway regulates, the process is relatively simple. TGFB superfamily ligands bind to a type II receptor, which recruits and phosphorylates a type I receptor. The type I receptor then phosphorylates receptor-regulated SMADs (R-SMADs) which can now bind the coSMAD SMAD4. R-SMAD/coSMAD complexes accumulate in the nucleus where they act as transcription factors and participate in the regulation of target gene expression. (source: Wikipedia).

Diagram labels: Ligands; Exact role unknown; Accessory receptor; Repressors; Rsmads; Co-smads; Cofactors; Co-Smads; R-Smads
Notes on components:
- Thbs1: there are 5 types of tsp
References:
- Ivey KN et al. (2010) MicroRNAs as regulators of differentiation and cell fate decisions. Cell Stem Cell. PMID 20621048
- Massague J (2000) How cells read TGF-beta signals. Nat Rev Mol Cell Biol. PMID 11252892
- Massague J et al. (2000) TGFbeta signaling in growth control, cancer, and heritable disorders. Cell. PMID 11057902